Chorismate biosynthesis in Salmonella enterica subsp. enterica serovar Typhimurium str. LT2

Class: Metabolic intermediate biosynthesis. Proteins placed by automatic annotation (unreviewed entries).

Sub-pathway: chorismate from D-erythrose 4-phosphate and phosphoenolpyruvate
Step 1 of 7: 3-deoxy-7-phosphoheptulonate synthase (EC 2.5.1.54). Genes: aroG (STM0760, Q8ZQT2)
  D-erythrose 4-phosphate + phosphoenolpyruvate + H2O = 7-phospho-2-dehydro-3-deoxy-D-arabino-heptonate + phosphate [RHEA:14717]
